Siroheme biosynthesis in Mucilaginibacter polytrichastri

Class: Porphyrin-containing compound metabolism. Proteins placed by automatic annotation (unreviewed entries).

Sub-pathway: sirohydrochlorin from precorrin-2
Step 1 of 1: precorrin-2 dehydrogenase (EC 1.3.1.76). Genes: RG47T_1055 (A0A1Q5ZUZ9)
  precorrin-2 + NAD(+) = sirohydrochlorin + NADH + 2 H(+) [RHEA:15613]
